MapMan bin: Protein homeostasis > ubiquitin-proteasome system > ubiquitin-fold protein deconjugation > SUMO deconjugation > protease (SPF)
Species: Ananas comosus
Database: MapMan bin assignment (PLAZA 5.0)
Identifier: 19.2.3.2.2
Parent bin: Protein homeostasis > ubiquitin-proteasome system > ubiquitin-fold protein deconjugation > SUMO deconjugation

Genes assigned to this bin (1):
- LOC109726406 (probable ubiquitin-like-specific protease 2B)
